# Phosphotransferase system (PTS) - Flagellatimonas centrodinii
KEGG pathway fce02060
Organism: Flagellatimonas centrodinii (Prokaryotes > Bacteria > other Gammaproteobacteria > Flagellatimonas)
Derived from the reference map by orthology, which does not show that the pathway is active here.
Class: Environmental Information Processing > Membrane transport

[Interactions and regulation (reference wiring, genes placed by orthology)]
- ptsP activates JN531_009220 [ptsH] by phosphorylation.
- JN531_009220 [ptsH] activates JN531_009225 [manXa] by phosphorylation.
- JN531_009225 [manXa] is linked to D-Mannose 6-phosphate (relation type not given).
- D-Mannose is linked to JN531_009225 [manXa] (relation type not given).
- Nitrogen is linked to JN531_009240 [ptsN] (relation type not given).

[Genes]
- ptsP (JN531_009215): phosphoenolpyruvate--protein phosphotransferase [K08483; EC 2.7.3.9]
- JN531_009220: HPr family phosphocarrier protein [K02784]
- JN531_009225: PTS fructose transporter subunit IIA [K02793; EC 2.7.1.191]
- JN531_009240: PTS sugar transporter subunit IIA [K02806; EC 2.7.1.-]
